Pyridoxine 5'-phosphate biosynthesis in Fukomys damarensis

Class: Cofactor biosynthesis. Proteins placed by automatic annotation (unreviewed entries).

Sub-pathway: pyridoxine 5'-phosphate from D-erythrose 4-phosphate
Step 3 of 5: phosphoserine transaminase (EC 2.6.1.52). Genes: H920_12707 (A0A091D5Y3)
  O-phospho-L-serine + 2-oxoglutarate = 3-phosphooxypyruvate + L-glutamate [RHEA:14329]
